Organism: Brassica rapa
Source: MapMan bin assignment (PLAZA 5.0)

Genes assigned to this bin (1):
- BraA09t40170Z

MapMan bin: RNA biosynthesis > organelle machinery > RNA polymerase activities > plastid-encoded RNA polymerase (PEP) complex > essential co-factor components > component PAP6/FLN1
Identifier: 15.6.1.2.2.6
Parent bin: RNA biosynthesis > organelle machinery > RNA polymerase activities > plastid-encoded RNA polymerase (PEP) complex > essential co-factor components
